Regulon: Eucgr.E01006 targets (part 3 of 3)
Species: Eucalyptus grandis
Database: PlantRegMap
Method: promoter scan with the factor's binding motif, no further support

Genes with the motif in their promoter, continued:
Eucgr.K02927, Eucgr.L02991, Eucgr.C03984, Eucgr.B02401, Eucgr.I00224, Eucgr.F02441, Eucgr.C04215, Eucgr.I00714, Eucgr.F01911, Eucgr.J03177, Eucgr.A02491, Eucgr.J00116, Eucgr.J01370, Eucgr.D02435, Eucgr.H04417, Eucgr.F04023, Eucgr.A01523, Eucgr.C03804, Eucgr.F00930, Eucgr.F01792, Eucgr.C02231, Eucgr.L01017, Eucgr.F00740, Eucgr.A01321, Eucgr.E03605,
Eucgr.I00688, Eucgr.G01919, Eucgr.H00822, Eucgr.H00406, Eucgr.C00034, Eucgr.G00340, Eucgr.A02790, Eucgr.K02593, Eucgr.H01929, Eucgr.J00743, Eucgr.E00059, Eucgr.J00875, Eucgr.J00369, Eucgr.I01294, Eucgr.I02329, Eucgr.E02392, Eucgr.D01360, Eucgr.C01726, Eucgr.F03603, Eucgr.A02072, Eucgr.H05077, Eucgr.J01345, Eucgr.C03783, Eucgr.F02243, Eucgr.F03897,
Eucgr.B00614, Eucgr.A00240, Eucgr.C00258, Eucgr.A02063, Eucgr.H02049, Eucgr.F04093, Eucgr.H03222, Eucgr.J01018, Eucgr.J01349, Eucgr.A02884, Eucgr.J01380, Eucgr.I01494, Eucgr.H04049, Eucgr.A00280, Eucgr.B02030, Eucgr.E01896, Eucgr.B03887, Eucgr.J02811, Eucgr.E03864, Eucgr.F04074, Eucgr.K00095, Eucgr.L03397, Eucgr.K03171, Eucgr.H01504, Eucgr.L02595,
Eucgr.H03282, Eucgr.J02011, Eucgr.E01029, Eucgr.B00413, Eucgr.C04047, Eucgr.F00568, Eucgr.G00845, Eucgr.B03395, Eucgr.A02909, Eucgr.L02760, Eucgr.B03447, Eucgr.J01726, Eucgr.L03142, Eucgr.J02336, Eucgr.F02681, Eucgr.H00997, Eucgr.H00745, Eucgr.A01982, Eucgr.C01727, Eucgr.H00812, Eucgr.C02212, Eucgr.K00714, Eucgr.I00609, Eucgr.B01741, Eucgr.L01569,
Eucgr.K01251, Eucgr.B03721, Eucgr.K02457, Eucgr.J02744, Eucgr.C04235, Eucgr.H02714, Eucgr.C00728, Eucgr.E01497, Eucgr.F00379, Eucgr.C03779, Eucgr.B03229, Eucgr.I02553, Eucgr.A00309, Eucgr.C02762, Eucgr.I02702, Eucgr.I02144, Eucgr.D01391, Eucgr.D00728, Eucgr.H00457, Eucgr.K03177, Eucgr.A02321, Eucgr.E03024, Eucgr.H02479, Eucgr.I00540, Eucgr.C00861,
Eucgr.H00869, Eucgr.C00857, Eucgr.H03690, Eucgr.A01439, Eucgr.H03968, Eucgr.C02511, Eucgr.H04100, Eucgr.E00631, Eucgr.H00186, Eucgr.I00211, Eucgr.E03647, Eucgr.L02807, Eucgr.C02612, Eucgr.G01324, Eucgr.H04622, Eucgr.F03995, Eucgr.F02896, Eucgr.I00426, Eucgr.B00176, Eucgr.K01058, Eucgr.K00383, Eucgr.D02351, Eucgr.K02698, Eucgr.J01803, Eucgr.E02652,
Eucgr.E03165, Eucgr.I01092, Eucgr.C03397, Eucgr.B03195, Eucgr.C03078, Eucgr.C02881, Eucgr.G01088, Eucgr.J00855, Eucgr.G00881, Eucgr.H01179, Eucgr.L00286, Eucgr.J01004, Eucgr.A02992, Eucgr.L01558, Eucgr.C03799, Eucgr.E00984, Eucgr.A01854, Eucgr.I00060, Eucgr.E03261, Eucgr.E02189, Eucgr.K03164, Eucgr.F03123, Eucgr.D02591, Eucgr.F03948, Eucgr.B03482,
Eucgr.H02224, Eucgr.I01156, Eucgr.H00072, Eucgr.G02915, Eucgr.K02540, Eucgr.I00321, Eucgr.B03848, Eucgr.G03150, Eucgr.E00356, Eucgr.I01206, Eucgr.H02475, Eucgr.G03008, Eucgr.K00289, Eucgr.C03080, Eucgr.H00116, Eucgr.F01825, Eucgr.B04001, Eucgr.A01095, Eucgr.H01415, Eucgr.K02530, Eucgr.A00382, Eucgr.E02541, Eucgr.C04205, Eucgr.A02347, Eucgr.A02743,
Eucgr.I01839, Eucgr.A02852, Eucgr.H02400, Eucgr.I01748, Eucgr.I02010, Eucgr.C01065, Eucgr.B00564, Eucgr.J02026, Eucgr.D01935, Eucgr.H03494, Eucgr.C03874, Eucgr.B02749, Eucgr.I01157, Eucgr.F01734, Eucgr.G00909, Eucgr.G01782, Eucgr.H00853, Eucgr.F01753, Eucgr.I00566, Eucgr.A02634, Eucgr.F02341, Eucgr.C00496, Eucgr.B02565, Eucgr.C01491, Eucgr.D00193,
Eucgr.C03197, Eucgr.E00492, Eucgr.C01787, Eucgr.F03650, Eucgr.J01752, Eucgr.J01507, Eucgr.E04197, Eucgr.K00471, Eucgr.F03489, Eucgr.F00440, Eucgr.F04191, Eucgr.C00376, Eucgr.I00989, Eucgr.D00292, Eucgr.F02562, Eucgr.H03069, Eucgr.A01082, Eucgr.D01582, Eucgr.E01578, Eucgr.G02490, Eucgr.E03047, Eucgr.J00546, Eucgr.A02593, Eucgr.K02859, Eucgr.L00436,
Eucgr.A00100, Eucgr.E01356, Eucgr.K03411, Eucgr.J00745, Eucgr.F01900, Eucgr.D01702, Eucgr.L00039, Eucgr.F02538, Eucgr.G02541, Eucgr.B03669, Eucgr.C02735, Eucgr.K03225, Eucgr.D00084, Eucgr.I02135, Eucgr.K02332, Eucgr.H00381, Eucgr.J00052, Eucgr.G03388, Eucgr.B03464, Eucgr.I02086, Eucgr.L01482, Eucgr.J01595, Eucgr.C01286, Eucgr.K01813, Eucgr.G01760,
Eucgr.C02252, Eucgr.I00292, Eucgr.D00326, Eucgr.A01417, Eucgr.G02343, Eucgr.D00928, Eucgr.E00951, Eucgr.E00990, Eucgr.B00393, Eucgr.E02068, Eucgr.F04091, Eucgr.D00479, Eucgr.H04365, Eucgr.E01442, Eucgr.B03891, Eucgr.D02491, Eucgr.G02726, Eucgr.J02401, Eucgr.E00504, Eucgr.C00551, Eucgr.K02800, Eucgr.B03577, Eucgr.C00112, Eucgr.F01895, Eucgr.J01103,
Eucgr.K02064, Eucgr.I00863, Eucgr.H03570, Eucgr.D01569, Eucgr.E02021, Eucgr.F02464, Eucgr.A01936, Eucgr.D02573, Eucgr.H03856, Eucgr.H02930, Eucgr.F00961, Eucgr.D00289, Eucgr.H02297, Eucgr.C00013, Eucgr.D02224, Eucgr.H04728, Eucgr.G02395, Eucgr.G02088, Eucgr.L00632, Eucgr.E00854, Eucgr.A02562, Eucgr.D01358, Eucgr.C04004, Eucgr.L01852, Eucgr.F04110,
Eucgr.L02054, Eucgr.H02917, Eucgr.K00169, Eucgr.G02494, Eucgr.B02444, Eucgr.H02956, Eucgr.H04110, Eucgr.E01283, Eucgr.F03778, Eucgr.C03906, Eucgr.B02360, Eucgr.I00660, Eucgr.C00481, Eucgr.F02616, Eucgr.F03317, Eucgr.K02551, Eucgr.E02018, Eucgr.E02814, Eucgr.C02575, Eucgr.D00278, Eucgr.H05059, Eucgr.L02976, Eucgr.K02836, Eucgr.G00503, Eucgr.A00566,
Eucgr.F00413, Eucgr.D01683, Eucgr.F03886, Eucgr.G00661, Eucgr.B03827, Eucgr.E01948, Eucgr.K01561, Eucgr.H00309, Eucgr.F02656, Eucgr.I00676, Eucgr.F04066, Eucgr.J00472, Eucgr.K00692, Eucgr.H03171, Eucgr.B00501, Eucgr.E03227, Eucgr.I01316, Eucgr.F04055, Eucgr.K02389, Eucgr.H02589, Eucgr.A02081, Eucgr.H03362, Eucgr.J03198, Eucgr.F01391, Eucgr.F02784,
Eucgr.J01947, Eucgr.B00074, Eucgr.A02408, Eucgr.C03183, Eucgr.A00159, Eucgr.F03313, Eucgr.C03473, Eucgr.K01687, Eucgr.K02426, Eucgr.B01055, Eucgr.K00327, Eucgr.L03266, Eucgr.J03011, Eucgr.K03207, Eucgr.A01041, Eucgr.A02991, Eucgr.H02410, Eucgr.G00849, Eucgr.I01377, Eucgr.E03020, Eucgr.H02975, Eucgr.D00924, Eucgr.J02845, Eucgr.L01756, Eucgr.F02981,
Eucgr.B02345, Eucgr.H03176, Eucgr.I01565, Eucgr.G01725, Eucgr.I00742, Eucgr.K02056, Eucgr.B00020, Eucgr.L02679, Eucgr.A01405, Eucgr.K01255, Eucgr.E00195, Eucgr.B00183, Eucgr.K02425, Eucgr.D00012, Eucgr.L03163, Eucgr.L00790, Eucgr.F00410, Eucgr.G01176, Eucgr.C03683, Eucgr.H04850, Eucgr.F00296, Eucgr.L00616, Eucgr.A02129, Eucgr.E02439, Eucgr.K03163,
Eucgr.H00460, Eucgr.H04977, Eucgr.B02508, Eucgr.K00844, Eucgr.B03187, Eucgr.I00805, Eucgr.F01528, Eucgr.I02467, Eucgr.F00204, Eucgr.K03336, Eucgr.F01238, Eucgr.J02686, Eucgr.I01885, Eucgr.E01514, Eucgr.A01444, Eucgr.J00024, Eucgr.C02149, Eucgr.C02460, Eucgr.F03504, Eucgr.G00041, Eucgr.C01801, Eucgr.F02256, Eucgr.K00945, Eucgr.B02359, Eucgr.I01125,
Eucgr.H00081, Eucgr.K02727, Eucgr.C03073, Eucgr.C03419, Eucgr.D01692, Eucgr.G01706, Eucgr.H04984, Eucgr.A02759, Eucgr.F03877, Eucgr.A00550, Eucgr.G00355, Eucgr.L00307, Eucgr.B02354, Eucgr.B00847, Eucgr.C04301, Eucgr.H01216, Eucgr.J02655, Eucgr.D01308, Eucgr.L01409, Eucgr.E02071, Eucgr.C00143, Eucgr.E03586, Eucgr.C01106, Eucgr.I01645, Eucgr.D02483,
Eucgr.C03761, Eucgr.E00042, Eucgr.K02801, Eucgr.L00193, Eucgr.B01428, Eucgr.F00240, Eucgr.D02270, Eucgr.J03027, Eucgr.B01089, Eucgr.A01534, Eucgr.C01296, Eucgr.G02544, Eucgr.G01221, Eucgr.I00018, Eucgr.I00002, Eucgr.I01197, Eucgr.C02608, Eucgr.H03016, Eucgr.G03238, Eucgr.E02670, Eucgr.G02427, Eucgr.F03574, Eucgr.E02517, Eucgr.A02328, Eucgr.L00595,
Eucgr.L02471, Eucgr.D02071, Eucgr.D01499, Eucgr.G03030, Eucgr.H00256, Eucgr.G02118, Eucgr.E03610, Eucgr.E01623, Eucgr.D01073, Eucgr.E00113, Eucgr.F00972, Eucgr.J02807, Eucgr.B00390, Eucgr.H01685, Eucgr.F01576, Eucgr.F00691, Eucgr.E00761, Eucgr.F02470, Eucgr.E00406, Eucgr.G03003, Eucgr.H03430, Eucgr.G00210, Eucgr.A02619, Eucgr.C03701, Eucgr.B02881,
Eucgr.H01983, Eucgr.E03898, Eucgr.B03113, Eucgr.C02904, Eucgr.I01510, Eucgr.B02730, Eucgr.E02428, Eucgr.I01900, Eucgr.D01444, Eucgr.D02474, Eucgr.K02930, Eucgr.G03325, Eucgr.L02878, Eucgr.K03559, Eucgr.D00301, Eucgr.F04441, Eucgr.E03462, Eucgr.F00650, Eucgr.B02040, Eucgr.B01739, Eucgr.D00591, Eucgr.G02399, Eucgr.D01125, Eucgr.K02286, Eucgr.D01135,
Eucgr.H02332, Eucgr.L02128, Eucgr.B03095, Eucgr.I01959, Eucgr.B02661, Eucgr.K00114, Eucgr.I02145, Eucgr.E01140, Eucgr.C02132, Eucgr.B01749, Eucgr.B00559, Eucgr.D00454, Eucgr.I01541, Eucgr.C03277, Eucgr.A02409, Eucgr.G00178, Eucgr.D00040, Eucgr.A00881, Eucgr.A01684, Eucgr.I01979, Eucgr.K03520, Eucgr.G02661, Eucgr.D02252, Eucgr.H04798, Eucgr.H04065,
Eucgr.C00131, Eucgr.A02350, Eucgr.E00549, Eucgr.J00695, Eucgr.H03186, Eucgr.F04203, Eucgr.D00016, Eucgr.C02719, Eucgr.A00601, Eucgr.E03557, Eucgr.K00200, Eucgr.L01541, Eucgr.G01747, Eucgr.J01083, Eucgr.B02106, Eucgr.F01470, Eucgr.C03402, Eucgr.C00545, Eucgr.E03585, Eucgr.J02987, Eucgr.H05068, Eucgr.H01110, Eucgr.D00475, Eucgr.J02612, Eucgr.F00845,
Eucgr.E04072, Eucgr.J01635, Eucgr.F04227, Eucgr.J02468, Eucgr.G03353, Eucgr.G01861, Eucgr.I00330, Eucgr.L02660, Eucgr.G02454, Eucgr.H02649, Eucgr.F00066, Eucgr.E04056, Eucgr.A01315, Eucgr.D00794, Eucgr.B03415, Eucgr.B01502, Eucgr.B02277, Eucgr.K02504, Eucgr.K03557, Eucgr.B00058, Eucgr.K02082, Eucgr.G01931, Eucgr.E00288, Eucgr.G02990, Eucgr.C01078,
Eucgr.J00771, Eucgr.F03337, Eucgr.K00205, Eucgr.J02171, Eucgr.A02229, Eucgr.A00187, Eucgr.F03100, Eucgr.B03667, Eucgr.B02640, Eucgr.F01319, Eucgr.C00767, Eucgr.A02929, Eucgr.I00425, Eucgr.K00037, Eucgr.F01484, Eucgr.F01594, Eucgr.E00188, Eucgr.F03200, Eucgr.L02378, Eucgr.G01192, Eucgr.F03276, Eucgr.H00588, Eucgr.G03058, Eucgr.F03181, Eucgr.F03390,
Eucgr.E00632, Eucgr.K02796, Eucgr.J00993, Eucgr.G01261, Eucgr.E00426, Eucgr.B02380, Eucgr.A01196, Eucgr.L00925, Eucgr.A02236, Eucgr.F03467, Eucgr.J00979, Eucgr.G02087, Eucgr.B01096, Eucgr.F04401, Eucgr.I00808, Eucgr.L01575, Eucgr.F00247, Eucgr.E02499, Eucgr.F02213, Eucgr.H03207, Eucgr.I00268, Eucgr.B03343, Eucgr.L03183, Eucgr.K03421, Eucgr.C02781,
Eucgr.B01894, Eucgr.F02692, Eucgr.I02808, Eucgr.I00320, Eucgr.H04003, Eucgr.C00622, Eucgr.H04936, Eucgr.K01403, Eucgr.F00290, Eucgr.J02397, Eucgr.C02597, Eucgr.C01932, Eucgr.K02316, Eucgr.K02984, Eucgr.C02437, Eucgr.F03658, Eucgr.A01252, Eucgr.D01245, Eucgr.A02802, Eucgr.H02610, Eucgr.H04257, Eucgr.L02689, Eucgr.J03050, Eucgr.J00950, Eucgr.C00375,
Eucgr.A01185, Eucgr.I01702, Eucgr.J01898, Eucgr.G03042, Eucgr.H02222, Eucgr.H04419, Eucgr.E03807, Eucgr.A01323, Eucgr.K02191, Eucgr.F02941, Eucgr.I01877, Eucgr.G00346, Eucgr.H02230, Eucgr.I01030, Eucgr.G01926, Eucgr.G03076, Eucgr.F04057, Eucgr.F03263, Eucgr.F01158, Eucgr.H01368, Eucgr.I00354, Eucgr.D00935, Eucgr.D02467, Eucgr.D00103, Eucgr.E01922,
Eucgr.B03417, Eucgr.H01198, Eucgr.A01650, Eucgr.H02343, Eucgr.E03922, Eucgr.J03131, Eucgr.D01330, Eucgr.G02233, Eucgr.K03258, Eucgr.B02873, Eucgr.L00836, Eucgr.F02799, Eucgr.L02387, Eucgr.C04298, Eucgr.F00573, Eucgr.H02283, Eucgr.G00084, Eucgr.F02370, Eucgr.E01211, Eucgr.A02206, Eucgr.H01980, Eucgr.H03534, Eucgr.K01620, Eucgr.F01618, Eucgr.H04821,
Eucgr.L00040, Eucgr.C01117, Eucgr.H03037, Eucgr.F03415, Eucgr.F04189, Eucgr.D02044, Eucgr.H01813, Eucgr.K01343, Eucgr.J00755, Eucgr.F01118, Eucgr.C00595, Eucgr.H01630, Eucgr.A00484, Eucgr.D01835, Eucgr.K03065, Eucgr.F02228, Eucgr.J02887, Eucgr.H00051, Eucgr.H01334, Eucgr.G02182, Eucgr.C02113, Eucgr.C01082, Eucgr.E00422, Eucgr.L01634, Eucgr.F02922,
Eucgr.G02995, Eucgr.J02944, Eucgr.F01694, Eucgr.L00121, Eucgr.F03288, Eucgr.D00848, Eucgr.L00594, Eucgr.H03154, Eucgr.E01309, Eucgr.K03056, Eucgr.H02587, Eucgr.I02093, Eucgr.E04076, Eucgr.D02540, Eucgr.C00708, Eucgr.F04020, Eucgr.K00903, Eucgr.L03019, Eucgr.I01167, Eucgr.G01149, Eucgr.B03135, Eucgr.A02908, Eucgr.H01351, Eucgr.E02968, Eucgr.D01500,
Eucgr.C00815, Eucgr.H00430, Eucgr.I02334, Eucgr.K02318, Eucgr.H04886, Eucgr.B02414, Eucgr.D02481, Eucgr.A02454, Eucgr.H01158, Eucgr.A01301, Eucgr.B00143, Eucgr.F00027, Eucgr.I01783, Eucgr.A00655, Eucgr.L03417, Eucgr.D00491, Eucgr.I02074, Eucgr.B02607, Eucgr.B01598, Eucgr.F01519, Eucgr.A00519, Eucgr.J00520, Eucgr.H00054, Eucgr.B01756, Eucgr.H00111,
Eucgr.I02708, Eucgr.E01106, Eucgr.F01568, Eucgr.F02282, Eucgr.B01204, Eucgr.H03981, Eucgr.G01830, Eucgr.C00347, Eucgr.I00440, Eucgr.H01410, Eucgr.G01279, Eucgr.E03115, Eucgr.H04963, Eucgr.D01930, Eucgr.D00835, Eucgr.A01270, Eucgr.F00783, Eucgr.F02232, Eucgr.A00083, Eucgr.H03011, Eucgr.G02304, Eucgr.D00852, Eucgr.E00880, Eucgr.F03613, Eucgr.D00696,
Eucgr.H00639, Eucgr.K00550, Eucgr.G02875, Eucgr.I01442, Eucgr.H05113, Eucgr.C00619, Eucgr.H03412, Eucgr.C00442, Eucgr.G00492, Eucgr.I01566, Eucgr.L02501, Eucgr.I00479, Eucgr.G00442, Eucgr.J00065, Eucgr.H00413, Eucgr.A00497, Eucgr.B01555, Eucgr.K02018, Eucgr.C03048, Eucgr.A02170, Eucgr.B03189, Eucgr.F02825, Eucgr.J01329, Eucgr.H04711, Eucgr.F00456,
Eucgr.F02103, Eucgr.C01003, Eucgr.K03364, Eucgr.F03792, Eucgr.F03669, Eucgr.I01694, Eucgr.H01305, Eucgr.F03686, Eucgr.F03815, Eucgr.C03313, Eucgr.C04395, Eucgr.H03302, Eucgr.F03124, Eucgr.G02064, Eucgr.B02500, Eucgr.C01225, Eucgr.K02312, Eucgr.B02855, Eucgr.I02401, Eucgr.K01027, Eucgr.F03766, Eucgr.K01054, Eucgr.F02871, Eucgr.H01357, Eucgr.C01815,
Eucgr.C00217, Eucgr.I01734, Eucgr.D01929, Eucgr.F03572, Eucgr.H03018, Eucgr.K01391, Eucgr.F01815, Eucgr.B01419, Eucgr.B02317, Eucgr.C04322, Eucgr.F01534, Eucgr.L00398, Eucgr.K03458, Eucgr.F04424, Eucgr.C02865, Eucgr.B01686, Eucgr.E02833, Eucgr.L03298, Eucgr.G02799, Eucgr.J01747, Eucgr.F02571, Eucgr.H02261, Eucgr.G01539, Eucgr.G03316, Eucgr.C00712,
Eucgr.E00335, Eucgr.H02092, Eucgr.C01684, Eucgr.K00146, Eucgr.G02792, Eucgr.K01689, Eucgr.G02588, Eucgr.J00816, Eucgr.B03073, Eucgr.K01519, Eucgr.H01691, Eucgr.J01016, Eucgr.C02783, Eucgr.I00536, Eucgr.K00069, Eucgr.K01123, Eucgr.H02994, Eucgr.B04027, Eucgr.A00057, Eucgr.F03332, Eucgr.H02764, Eucgr.F00390, Eucgr.B02246, Eucgr.C01044, Eucgr.C03732,
Eucgr.G00036, Eucgr.C02321, Eucgr.E03200, Eucgr.E00540, Eucgr.C02758, Eucgr.F03166, Eucgr.A01640, Eucgr.B01827, Eucgr.H00498, Eucgr.F04300, Eucgr.D02616, Eucgr.I01627, Eucgr.F01636, Eucgr.G01732, Eucgr.H01210, Eucgr.L02823, Eucgr.E03384, Eucgr.L00872, Eucgr.B03339, Eucgr.K00094, Eucgr.B00532, Eucgr.B00439, Eucgr.J01719, Eucgr.F03872, Eucgr.C02901,
Eucgr.A02773, Eucgr.B02274, Eucgr.C02302, Eucgr.C00538, Eucgr.G01077, Eucgr.H00830, Eucgr.H02531, Eucgr.G02060, Eucgr.B03454, Eucgr.L03316, Eucgr.F02466, Eucgr.K01671, Eucgr.H04655, Eucgr.C04010, Eucgr.K01971, Eucgr.E03860, Eucgr.F04053, Eucgr.K01624, Eucgr.D01416, Eucgr.H03707, Eucgr.B00412, Eucgr.C02937, Eucgr.J02052, Eucgr.G02778, Eucgr.K01122,
Eucgr.H04508, Eucgr.B01284, Eucgr.J00441, Eucgr.D00614, Eucgr.B03604, Eucgr.E04079, Eucgr.H03395, Eucgr.G02500, Eucgr.C01945, Eucgr.G02740, Eucgr.D00033, Eucgr.K03172, Eucgr.K01644, Eucgr.E02382, Eucgr.B02173, Eucgr.E03057, Eucgr.I01000, Eucgr.A02687, Eucgr.A00198, Eucgr.J00922, Eucgr.L00013, Eucgr.J02255, Eucgr.E02897, Eucgr.K00948, Eucgr.H01952,
Eucgr.G02104, Eucgr.K00768, Eucgr.G00579, Eucgr.K00167, Eucgr.A02339, Eucgr.C04303, Eucgr.H01633, Eucgr.B02596, Eucgr.E01593, Eucgr.D02344, Eucgr.D01034, Eucgr.B00243, Eucgr.A01717, Eucgr.J00888, Eucgr.G02871, Eucgr.E03684, Eucgr.F01243, Eucgr.H04073, Eucgr.B03647, Eucgr.L00610, Eucgr.H02846, Eucgr.J00618, Eucgr.D01680, Eucgr.E02194, Eucgr.J00900,
Eucgr.K02241, Eucgr.H00428, Eucgr.L01375, Eucgr.J01658, Eucgr.F01979, Eucgr.H01742, Eucgr.B03620, Eucgr.L00147, Eucgr.J00339, Eucgr.H02383, Eucgr.C00620, Eucgr.E01814, Eucgr.H01463, Eucgr.B03078, Eucgr.B01164, Eucgr.H04923, Eucgr.E01212, Eucgr.H00214, Eucgr.J02071, Eucgr.A02250, Eucgr.F00507, Eucgr.H02795, Eucgr.B02514, Eucgr.G01930, Eucgr.E01260,
Eucgr.A00597, Eucgr.F01156, Eucgr.I00276, Eucgr.D02586, Eucgr.J00871, Eucgr.D00564, Eucgr.K01472, Eucgr.C01940, Eucgr.H03298, Eucgr.A02978, Eucgr.I00284, Eucgr.K00424, Eucgr.H00052, Eucgr.H03917, Eucgr.C03716, Eucgr.J02221, Eucgr.F03546, Eucgr.C02946, Eucgr.F01875, Eucgr.L02776, Eucgr.K01999, Eucgr.H01103, Eucgr.B02363, Eucgr.K03371, Eucgr.C01025,
Eucgr.K00183, Eucgr.C03408, Eucgr.A00688, Eucgr.A01862, Eucgr.D00343, Eucgr.K00529, Eucgr.I01904, Eucgr.F00033, Eucgr.G01129, Eucgr.K02110, Eucgr.D00851, Eucgr.A00558, Eucgr.C00182, Eucgr.F03581, Eucgr.L01515, Eucgr.E02418, Eucgr.K02631, Eucgr.A02178, Eucgr.G00088, Eucgr.C03807, Eucgr.I02407, Eucgr.A01012, Eucgr.C02184, Eucgr.G01111, Eucgr.C02894,
Eucgr.H01014, Eucgr.K01541, Eucgr.A00308, Eucgr.J00463, Eucgr.G00392, Eucgr.A01495, Eucgr.J00505, Eucgr.I01514, Eucgr.H04364, Eucgr.G02902, Eucgr.L03460, Eucgr.C02389, Eucgr.L00778, Eucgr.G03270, Eucgr.E00859, Eucgr.F02829, Eucgr.H01071, Eucgr.J01386, Eucgr.J01676, Eucgr.G00680, Eucgr.I02448, Eucgr.F03528, Eucgr.H00664, Eucgr.C00450, Eucgr.B03854,
Eucgr.D00877, Eucgr.G00838, Eucgr.G01742, Eucgr.J02945, Eucgr.H03526, Eucgr.H00302, Eucgr.F02632, Eucgr.J02780, Eucgr.C01583, Eucgr.A02162, Eucgr.G00053, Eucgr.G01349, Eucgr.J00737, Eucgr.B02568, Eucgr.I01078, Eucgr.K01285, Eucgr.H04734, Eucgr.L02951, Eucgr.G02319, Eucgr.E01357, Eucgr.C01589, Eucgr.B02306, Eucgr.G00446, Eucgr.L00150, Eucgr.F01259,
Eucgr.G00648, Eucgr.K03260, Eucgr.A01747, Eucgr.L02361, Eucgr.I01200, Eucgr.C01400, Eucgr.J03035, Eucgr.E00998, Eucgr.H00419, Eucgr.J00036, Eucgr.J00579, Eucgr.B03494, Eucgr.D00078, Eucgr.K00234, Eucgr.F01634, Eucgr.C02723, Eucgr.A01847, Eucgr.C03644, Eucgr.H03140, Eucgr.E01241, Eucgr.H00347, Eucgr.E04325, Eucgr.D02165, Eucgr.A01885, Eucgr.H05012,
Eucgr.F03953, Eucgr.H02754, Eucgr.A02433, Eucgr.F03286, Eucgr.D01355, Eucgr.J00159, Eucgr.B03593, Eucgr.I00294, Eucgr.H02548, Eucgr.C00921, Eucgr.F02299, Eucgr.C03257, Eucgr.L00641, Eucgr.H00932, Eucgr.I02664, Eucgr.I01145, Eucgr.E02391, Eucgr.F03847, Eucgr.G02604, Eucgr.K00719, Eucgr.B02851, Eucgr.K02720, Eucgr.B03018, Eucgr.A01595, Eucgr.J02106,
Eucgr.E04029, Eucgr.K01542, Eucgr.K02798, Eucgr.L01452, Eucgr.F00501, Eucgr.K02931, Eucgr.A01649, Eucgr.E03295, Eucgr.C01809, Eucgr.K02773, Eucgr.B03664, Eucgr.A02966, Eucgr.F04127, Eucgr.A00699, Eucgr.G00873, Eucgr.K00413, Eucgr.C00136, Eucgr.L02754, Eucgr.K02291, Eucgr.J00892, Eucgr.C04002, Eucgr.C04109, Eucgr.A00751, Eucgr.F03290, Eucgr.J00013,
Eucgr.K00882, Eucgr.L02493, Eucgr.A02360, Eucgr.K00861, Eucgr.G01920, Eucgr.I02654, Eucgr.E01762, Eucgr.C00920, Eucgr.B01579, Eucgr.L00092, Eucgr.J00953, Eucgr.C01483, Eucgr.J00466, Eucgr.A01047, Eucgr.F00073, Eucgr.B01311, Eucgr.H03729, Eucgr.I01656, Eucgr.K02810, Eucgr.G01981, Eucgr.G03072, Eucgr.E00457, Eucgr.A01823, Eucgr.J00399, Eucgr.B00400,
Eucgr.C00071, Eucgr.I00286, Eucgr.I01137, Eucgr.B03873, Eucgr.G03069, Eucgr.F00109, Eucgr.C03766, Eucgr.G00852, Eucgr.K03199, Eucgr.A00380, Eucgr.F01149, Eucgr.H04540, Eucgr.C00188, Eucgr.J03126, Eucgr.F03499, Eucgr.H00417, Eucgr.L01049, Eucgr.C01265, Eucgr.L00475, Eucgr.K03230, Eucgr.E01057, Eucgr.K00798, Eucgr.A00144, Eucgr.H00486, Eucgr.J01167,
Eucgr.E01760, Eucgr.A00511, Eucgr.J00502, Eucgr.K01860, Eucgr.E02361, Eucgr.K02468, Eucgr.F01920, Eucgr.J02284, Eucgr.C00749, Eucgr.L01642, Eucgr.K03561, Eucgr.D02394, Eucgr.C00941, Eucgr.F01443, Eucgr.C04193, Eucgr.G02926, Eucgr.A01905, Eucgr.E02754, Eucgr.C00424, Eucgr.H01706, Eucgr.H02785, Eucgr.B03876, Eucgr.B03757, Eucgr.I01426, Eucgr.C02123,
Eucgr.J01130, Eucgr.H03907, Eucgr.J02229, Eucgr.C01102, Eucgr.D00934, Eucgr.A02558, Eucgr.D00809, Eucgr.I00346, Eucgr.C02043, Eucgr.H04548, Eucgr.I00687, Eucgr.G01712, Eucgr.H00862, Eucgr.F01974, Eucgr.E02075, Eucgr.G01863, Eucgr.C00293, Eucgr.H00649, Eucgr.D02466, Eucgr.F01905, Eucgr.G03261, Eucgr.F01181, Eucgr.F04437, Eucgr.K03505, Eucgr.H04677,
Eucgr.D01781, Eucgr.C00377, Eucgr.C03169, Eucgr.E03588, Eucgr.G01526, Eucgr.H04844, Eucgr.C04252, Eucgr.F04094, Eucgr.I00185, Eucgr.H02883, Eucgr.C00084, Eucgr.A01991, Eucgr.A00983, Eucgr.B01363, Eucgr.C00664, Eucgr.G02070, Eucgr.L02910, Eucgr.F03296, Eucgr.G01405, Eucgr.B03057, Eucgr.A01206, Eucgr.H00104, Eucgr.H04378, Eucgr.B01273, Eucgr.C02893,
Eucgr.H04079, Eucgr.J02957, Eucgr.F03385, Eucgr.K00887, Eucgr.I02458, Eucgr.D02287, Eucgr.J02488, Eucgr.F03098, Eucgr.E04016, Eucgr.B03636, Eucgr.I01747, Eucgr.I01182, Eucgr.F03801, Eucgr.C04007, Eucgr.L03441, Eucgr.H04815, Eucgr.B03677, Eucgr.C00226, Eucgr.J02278, Eucgr.E00847, Eucgr.J01912, Eucgr.C00183, Eucgr.G02774, Eucgr.H02074, Eucgr.I02091,
Eucgr.A02549, Eucgr.E03919, Eucgr.B02251, Eucgr.D01950, Eucgr.E01330, Eucgr.L01254, Eucgr.I01743, Eucgr.A02813, Eucgr.J03194, Eucgr.C03677, Eucgr.D00207, Eucgr.H00172, Eucgr.C03305, Eucgr.A00543, Eucgr.C02232, Eucgr.D02193, Eucgr.I00304, Eucgr.J01059, Eucgr.B03567, Eucgr.J03004, Eucgr.H00609, Eucgr.G00074, Eucgr.F03569, Eucgr.F00089, Eucgr.C01423,
Eucgr.F02662, Eucgr.G01734, Eucgr.F03330, Eucgr.H03807, Eucgr.L03281, Eucgr.C00504, Eucgr.H00005, Eucgr.L01205, Eucgr.C01261, Eucgr.D02590, Eucgr.K02221, Eucgr.D02103, Eucgr.F02098, Eucgr.D02111, Eucgr.B00991, Eucgr.H04338, Eucgr.C03421, Eucgr.A00128, Eucgr.J01431, Eucgr.F01992, Eucgr.K02410, Eucgr.H01971, Eucgr.E01167, Eucgr.H03667, Eucgr.C03064,
Eucgr.E00217, Eucgr.F00433, Eucgr.D01063, Eucgr.B01378, Eucgr.F00205, Eucgr.H03310, Eucgr.G02840, Eucgr.C01085, Eucgr.F04221, Eucgr.F04229, Eucgr.H00284, Eucgr.J01758, Eucgr.F03147, Eucgr.I02666, Eucgr.B00299, Eucgr.A00904, Eucgr.I01458, Eucgr.K00989, Eucgr.K00016, Eucgr.C04266, Eucgr.G02567, Eucgr.C00632, Eucgr.D02020, Eucgr.F03366, Eucgr.G02334,
Eucgr.J03072, Eucgr.H03223, Eucgr.J01029, Eucgr.B02674, Eucgr.H04862, Eucgr.C00132, Eucgr.B01667, Eucgr.D02040, Eucgr.B00323, Eucgr.G01626, Eucgr.J00236, Eucgr.E01874, Eucgr.H02543, Eucgr.J01662, Eucgr.D00086, Eucgr.D02378, Eucgr.A02381, Eucgr.I02690, Eucgr.I02803, Eucgr.K00319, Eucgr.I01272, Eucgr.E00168, Eucgr.A01515, Eucgr.H00222, Eucgr.K00287,
Eucgr.I02582, Eucgr.A00727, Eucgr.B01169, Eucgr.L02252, Eucgr.K00980, Eucgr.F00047, Eucgr.H01041, Eucgr.D02477, Eucgr.J00034, Eucgr.K03170, Eucgr.K01927, Eucgr.E02882, Eucgr.L01413, Eucgr.C00111, Eucgr.D01428, Eucgr.B00672, Eucgr.B02026, Eucgr.G00400, Eucgr.J00077, Eucgr.L00644, Eucgr.H04702, Eucgr.H01497, Eucgr.H04012, Eucgr.H01112, Eucgr.J00313,
Eucgr.K00718, Eucgr.K01583, Eucgr.J02150, Eucgr.H00874, Eucgr.D01753, Eucgr.J02462, Eucgr.B02230, Eucgr.E00073, Eucgr.J02981, Eucgr.C01687, Eucgr.B01574, Eucgr.E03319, Eucgr.I01195, Eucgr.J02651, Eucgr.C02947, Eucgr.H03271, Eucgr.I01149, Eucgr.G02812, Eucgr.C01300, Eucgr.H03459, Eucgr.L01672, Eucgr.B01028, Eucgr.A01268, Eucgr.F00429, Eucgr.F04405,
Eucgr.G01074, Eucgr.C00642, Eucgr.E02570, Eucgr.D02582, Eucgr.K02533, Eucgr.H02265, Eucgr.F01867, Eucgr.K00405, Eucgr.G02543, Eucgr.G00456, Eucgr.F00621, Eucgr.G02243, Eucgr.C00783, Eucgr.I02203, Eucgr.A02102, Eucgr.H02638, Eucgr.H03541, Eucgr.E02248, Eucgr.B02459, Eucgr.E04105, Eucgr.E01483, Eucgr.D00206, Eucgr.E00225, Eucgr.B02212, Eucgr.A02035,
Eucgr.F03122, Eucgr.G01042, Eucgr.A01004, Eucgr.D01921, Eucgr.K00484, Eucgr.G00022, Eucgr.H00577, Eucgr.B00170, Eucgr.A01397, Eucgr.B02903, Eucgr.L03115, Eucgr.C01775, Eucgr.B01528, Eucgr.C03089, Eucgr.K01428, Eucgr.G02600, Eucgr.F03242, Eucgr.K00130, Eucgr.A01380, Eucgr.J00205, Eucgr.D00685, Eucgr.H02309
